Organism: Legionella steelei. Proteins placed by automatic annotation (unreviewed entries).

Other members. Genes: grxC (Lste_3155, A0A0W0ZCS8)

Pathway: methylamine degradation (one-carbon metabolism) in Legionella steelei.
